Pathway: Purine metabolism - Amphimedon queenslandica (sponge)
KEGG pathway aqu00230
Organism: Amphimedon queenslandica (sponge) (Eukaryotes > Animals > other Metazoa > Poriferans)
The steps and any description are KEGG's general ones. This genome's genes are matched to them by orthology.
Class: Metabolism > Nucleotide metabolism

## Adenine ribonucleotide degradation, AMP => Urate (module M00958, complete in this genome)
1) AMP => IMP. AMP + H2O <=> IMP + Ammonia (R00181, EC 3.5.4.6). Catalysed by AMP deaminase: 100635902.
2) IMP => Inosine. IMP + H2O <=> Inosine + Orthophosphate (R01126, EC 3.1.3.5). Catalysed by 5'-nucleotidase: 100632230, 100637977, 100642075.
3) From the substrate of step 1: AMP => Adenosine. AMP + H2O <=> Adenosine + Orthophosphate (R00183, EC 3.1.3.5). Catalysed by 5'-nucleotidase: 100632230, 100637977, 100642075.
4) Adenosine => Inosine. Adenosine + H2O <=> Inosine + Ammonia (R01560, EC 3.5.4.4). Catalysed by adenosine deaminase: 100634558.
5) Inosine <=> Hypoxanthine. Inosine + Orthophosphate <=> Hypoxanthine + alpha-D-Ribose 1-phosphate (R01863, EC 2.4.2.1). Catalysed by purine-nucleoside phosphorylase: 100635928, 100636351, 100641067, 109580769.
6) Hypoxanthine => Xanthine. Hypoxanthine + NAD+ + H2O <=> Xanthine + NADH + H+ (R01768, EC 1.17.1.4). Catalysed by xanthine dehydrogenase/oxidase: 100631413, 100631668, 100631741, 100632280, 100636568, 100638049, 100639167, 100640399. Alternatively: Hypoxanthine + Oxygen + H2O <=> Xanthine + Hydrogen peroxide (R01769, EC 1.17.3.2). Catalysed by xanthine dehydrogenase/oxidase: 100631413, 100631668, 100631741, 100632280, 100636568, 100638049, 100639167, 100640399.
7) Xanthine => Urate. Xanthine + NAD+ + H2O <=> Urate + NADH + H+ (R02103, EC 1.17.1.4). Catalysed by xanthine dehydrogenase/oxidase: 100631413, 100631668, 100631741, 100632280, 100636568, 100638049, 100639167, 100640399. Alternatively: Xanthine + H2O + Oxygen <=> Urate + Hydrogen peroxide (R02107, EC 1.17.3.2). Catalysed by xanthine dehydrogenase/oxidase: 100631413, 100631668, 100631741, 100632280, 100636568, 100638049, 100639167, 100640399.

## Adenine ribonucleotide biosynthesis, IMP => ADP,ATP (module M00049, complete in this genome)
1) IMP => N6-(1,2-Dicarboxyethyl)-AMP. GTP + IMP + L-Aspartate <=> GDP + Orthophosphate + N6-(1,2-Dicarboxyethyl)-AMP (R01135, EC 6.3.4.4). Catalysed by adenylosuccinate synthase: 100638812.
2) N6-(1,2-Dicarboxyethyl)-AMP => AMP. N6-(1,2-Dicarboxyethyl)-AMP <=> Fumarate + AMP (R01083, EC 4.3.2.2). Catalysed by adenylosuccinate lyase: 100641035.
3) AMP <=> ADP. ATP + AMP <=> 2 ADP (R00127, EC 2.7.4.3). Catalysed by adenylate kinase: 100635347, 100642136, 109585156; adenylate kinase: 100633489, 100637509; adenylate/nucleoside-diphosphate kinase: 100634767. Alternatively: Nucleoside triphosphate + AMP <=> NDP + ADP (R00333, EC 2.7.4.10). Catalysed by nucleoside-triphosphate--adenylate kinase: 100632777.
4) ADP <=> ATP. ATP + NDP <=> ADP + Nucleoside triphosphate (R00331, EC 2.7.4.6). Catalysed by nucleoside-diphosphate kinase: 100635383, 100637474, 100639531; adenylate/nucleoside-diphosphate kinase: 100634767.

## Guanine ribonucleotide biosynthesis, IMP => GDP,GTP (module M00050, complete in this genome)
1) IMP => Xanthosine 5'-phosphate. IMP + NAD+ + H2O <=> Xanthosine 5'-phosphate + NADH + H+ (R01130, EC 1.1.1.205). Catalysed by IMP dehydrogenase: 100638050.
2) Xanthosine 5'-phosphate => GMP. ATP + Xanthosine 5'-phosphate + Ammonia <=> AMP + Diphosphate + GMP (R01230, EC 6.3.5.2). Catalysed by GMP synthase (glutamine-hydrolysing): 100636905. Alternatively: ATP + Xanthosine 5'-phosphate + L-Glutamine + H2O <=> AMP + Diphosphate + GMP + L-Glutamate (R01231, EC 6.3.5.2). Catalysed by GMP synthase (glutamine-hydrolysing): 100636905.
3) GMP <=> GDP. ATP + GMP <=> ADP + GDP (R00332, EC 2.7.4.8). Catalysed by guanylate kinase: 100637674.
4) GDP <=> GTP. ATP + GDP <=> ADP + GTP (R00330, EC 2.7.4.6). Catalysed by nucleoside-diphosphate kinase: 100635383, 100637474, 100639531; adenylate/nucleoside-diphosphate kinase: 100634767.

## Guanine ribonucleotide degradation, GMP => Urate (module M00959, complete in this genome)
1) GMP => Guanosine. GMP + H2O <=> Guanosine + Orthophosphate (R01227, EC 3.1.3.5). Catalysed by 5'-nucleotidase: 100632230, 100637977, 100642075.
2) Guanosine <=> Guanine. Guanosine + Orthophosphate <=> Guanine + alpha-D-Ribose 1-phosphate (R02147, EC 2.4.2.1). Catalysed by purine-nucleoside phosphorylase: 100635928, 100636351, 100641067, 109580769.
3) Guanine => Xanthine. Guanine + H2O <=> Xanthine + Ammonia (R01676, EC 3.5.4.3). Catalysed by guanine deaminase: 100635628, 100640526.
4) Xanthine => Urate. Reaction R02103 (100631413, 100631668, 100631741, 100632280, 100636568, 100638049, 100639167, 100640399), as in step 7 of module M00958. Alternatively: Reaction R02107 (100631413, 100631668, 100631741, 100632280, 100636568, 100638049, 100639167, 100640399), as in step 7 of module M00958.

## Deoxyribonucleotide biosynthesis, ADP/GDP/CDP/UDP => dATP/dGTP/dCTP/dUTP (module M00053, complete in this genome)
1) ADP => dADP. dADP + Thioredoxin disulfide + H2O <=> Thioredoxin + ADP (R02017, EC 1.17.4.1). Catalysed by ribonucleoside-diphosphate reductase subunit M1: 100638722; ribonucleoside-diphosphate reductase subunit M2: 100638359.
2) dADP <=> dATP. ATP + dADP <=> ADP + dATP (R01137, EC 2.7.4.6). Catalysed by nucleoside-diphosphate kinase: 100635383, 100637474, 100639531; adenylate/nucleoside-diphosphate kinase: 100634767.
3) New starting compound: GDP => dGDP. dGDP + Thioredoxin disulfide + H2O <=> GDP + Thioredoxin (R02019, EC 1.17.4.1). Catalysed by ribonucleoside-diphosphate reductase subunit M1: 100638722; ribonucleoside-diphosphate reductase subunit M2: 100638359.
4) dGDP <=> dGTP. ATP + dGDP <=> ADP + dGTP (R01857, EC 2.7.4.6). Catalysed by nucleoside-diphosphate kinase: 100635383, 100637474, 100639531; adenylate/nucleoside-diphosphate kinase: 100634767.
5) New starting compound: CDP => dCDP. dCDP + Thioredoxin disulfide + H2O <=> Thioredoxin + CDP (R02024, EC 1.17.4.1). Catalysed by ribonucleoside-diphosphate reductase subunit M1: 100638722; ribonucleoside-diphosphate reductase subunit M2: 100638359.
6) dCDP => dCTP. ATP + dCDP <=> ADP + dCTP (R02326, EC 2.7.4.6). Catalysed by nucleoside-diphosphate kinase: 100635383, 100637474, 100639531; adenylate/nucleoside-diphosphate kinase: 100634767.
7) New starting compound: UDP => dUDP. dUDP + Thioredoxin disulfide + H2O <=> Thioredoxin + UDP (R02018, EC 1.17.4.1). Catalysed by ribonucleoside-diphosphate reductase subunit M1: 100638722; ribonucleoside-diphosphate reductase subunit M2: 100638359.
8) dUDP => dUTP. ATP + dUDP <=> ADP + dUTP (R02331, EC 2.7.4.6). Catalysed by nucleoside-diphosphate kinase: 100635383, 100637474, 100639531; adenylate/nucleoside-diphosphate kinase: 100634767.

## Further reactions
* 1-(5'-Phosphoribosyl)-5-amino-4-(N-succinocarboxamide)-imidazole <=> 1-(5'-Phosphoribosyl)-5-amino-4-imidazolecarboxamide. 1-(5'-Phosphoribosyl)-5-amino-4-(N-succinocarboxamide)-imidazole <=> Fumarate + 1-(5'-Phosphoribosyl)-5-amino-4-imidazolecarboxamide (R04559, EC 4.3.2.2). Catalysed by adenylosuccinate lyase: 100641035.
* D-Ribose 5-phosphate => 5-Phospho-alpha-D-ribose 1-diphosphate. ATP + D-Ribose 5-phosphate <=> AMP + 5-Phospho-alpha-D-ribose 1-diphosphate (R01049, EC 2.7.6.1). Catalysed by ribose-phosphate pyrophosphokinase: 100636142.
* 1-(5'-Phosphoribosyl)-5-amino-4-imidazolecarboxamide <=> 5-Amino-4-imidazolecarboxyamide. 1-(5'-Phosphoribosyl)-5-amino-4-imidazolecarboxamide + Diphosphate <=> 5-Amino-4-imidazolecarboxyamide + 5-Phospho-alpha-D-ribose 1-diphosphate (R04378, EC 2.4.2.7). Catalysed by adenine phosphoribosyltransferase: 100637956, 109586792.
* Hypoxanthine => IMP. IMP + Diphosphate <=> Hypoxanthine + 5-Phospho-alpha-D-ribose 1-diphosphate (R01132, EC 2.4.2.8). Catalysed by hypoxanthine phosphoribosyltransferase: 100637368.
* Adenine <=> Deoxyadenosine. Deoxyadenosine + Orthophosphate <=> Adenine + 2-Deoxy-D-ribose 1-phosphate (R02557, EC 2.4.2.1). Catalysed by purine-nucleoside phosphorylase: 100635928, 100636351, 100641067, 109580769.
* Deoxyadenosine => dAMP. ATP + Deoxyadenosine <=> ADP + dAMP (R02089, EC 2.7.1.76). Catalysed by deoxycitidine/deoxyadenosine/deoxyguanosine kinase: 100634027; deoxyadenosine/deoxycytidine kinase: 100636879, 100641153.
* dAMP <=> dADP. ATP + dAMP <=> ADP + dADP (R01547, EC 2.7.4.3). Catalysed by adenylate kinase: 100635347, 100642136, 109585156; adenylate kinase: 100633489, 100637509; adenylate/nucleoside-diphosphate kinase: 100634767.
* dAMP <=> Deoxyadenosine. dAMP + H2O <=> Deoxyadenosine + Orthophosphate (R02088, EC 3.1.3.5, 3.1.3.89). Catalysed by 5'-nucleotidase: 100632230, 100637977, 100642075; 5'-deoxynucleotidase: 100631788.
* Deoxyadenosine => Deoxyinosine. Deoxyadenosine + H2O <=> Deoxyinosine + Ammonia (R02556, EC 3.5.4.4). Catalysed by adenosine deaminase: 100634558.
* Deoxyinosine <=> Hypoxanthine. Deoxyinosine + Orthophosphate <=> Hypoxanthine + 2-Deoxy-D-ribose 1-phosphate (R02748, EC 2.4.2.1). Catalysed by purine-nucleoside phosphorylase: 100635928, 100636351, 100641067, 109580769.
* Adenine => 8-Hydroxyadenine. Adenine + NAD+ + H2O <=> 8-Hydroxyadenine + NADH + H+ (R12987, EC 1.17.1.4). Catalysed by xanthine dehydrogenase/oxidase: 100631413, 100631668, 100631741, 100632280, 100636568, 100638049, 100639167, 100640399.
* 8-Hydroxyadenine => 2,8-Dihydroxyadenine. 8-Hydroxyadenine + NAD+ + H2O <=> 2,8-Dihydroxyadenine + NADH + H+ (R12988, EC 1.17.1.4). Catalysed by xanthine dehydrogenase/oxidase: 100631413, 100631668, 100631741, 100632280, 100636568, 100638049, 100639167, 100640399.
* 8-Hydroxyadenine => 2,8-Dihydroxyadenine. 8-Hydroxyadenine + H2O + Oxygen <=> 2,8-Dihydroxyadenine + Hydrogen peroxide (R12990, EC 1.17.3.2). Catalysed by xanthine dehydrogenase/oxidase: 100631413, 100631668, 100631741, 100632280, 100636568, 100638049, 100639167, 100640399.
* Adenine => 8-Hydroxyadenine. Adenine + H2O + Oxygen <=> 8-Hydroxyadenine + Hydrogen peroxide (R12989, EC 1.17.3.2). Catalysed by xanthine dehydrogenase/oxidase: 100631413, 100631668, 100631741, 100632280, 100636568, 100638049, 100639167, 100640399.
* AMP <=> Adenine. AMP + Diphosphate <=> Adenine + 5-Phospho-alpha-D-ribose 1-diphosphate (R00190, EC 2.4.2.7). Catalysed by adenine phosphoribosyltransferase: 100637956, 109586792.
* Adenosine <=> AMP. ATP + Adenosine <=> ADP + AMP (R00185, EC 2.7.1.20). Catalysed by adenosine kinase: 100636293.
* Adenosine <=> Adenine. Adenosine + Orthophosphate <=> Adenine + alpha-D-Ribose 1-phosphate (R01561, EC 2.4.2.1). Catalysed by purine-nucleoside phosphorylase: 100635928, 100636351, 100641067, 109580769.
* Xanthine => Xanthosine 5'-phosphate. Xanthosine 5'-phosphate + Diphosphate <=> Xanthine + 5-Phospho-alpha-D-ribose 1-diphosphate (R02142, EC 2.4.2.8). Catalysed by hypoxanthine phosphoribosyltransferase: 100637368.
* Xanthosine 5'-phosphate => Xanthosine. Xanthosine 5'-phosphate + H2O <=> Xanthosine + Orthophosphate (R02719, EC 3.1.3.5). Catalysed by 5'-nucleotidase: 100632230, 100637977, 100642075.
* Xanthosine <=> Xanthine. Xanthosine + Orthophosphate <=> Xanthine + alpha-D-Ribose 1-phosphate (R02297, EC 2.4.2.1). Catalysed by purine-nucleoside phosphorylase: 100635928, 100636351, 100641067, 109580769.
* ADP => AMP. ADP + H2O <=> AMP + Orthophosphate (R00122, EC 3.6.1.5). Catalysed by apyrase: 100640703, 105313493.
* ATP => ADP. ATP + H2O <=> ADP + Orthophosphate (R00086, EC 3.6.1.15, 3.6.1.5). Catalysed by apyrase: 100640703, 105313493; nucleoside-triphosphatase: 100636451.
* ATP => 3',5'-Cyclic AMP. ATP <=> 3',5'-Cyclic AMP + Diphosphate (R00089, EC 4.6.1.1). Catalysed by adenylate cyclase 2: 100636322, 100636336; adenylate cyclase 8: 100637659; adenylate cyclase 9: 100641421; adenylate cyclase 10: 100636693.
* 3',5'-Cyclic AMP => AMP. 3',5'-Cyclic AMP + H2O <=> AMP (R00191, EC 3.1.4.17, 3.1.4.53). Catalysed by cAMP-specific phosphodiesterase 4: 100639323; calcium/calmodulin-dependent 3',5'-cyclic nucleotide phosphodiesterase: 100631409; cGMP-dependent 3',5'-cyclic phosphodiesterase: 100638945; high affinity cAMP-specific and IBMX-insensitive 3',5'-cyclic phosphodiesterase 8: 100632573; cGMP-inhibited 3',5'-cyclic phosphodiesterase A: 100631687.
* GMP => IMP. IMP + Ammonia + NADP+ <=> GMP + NADPH + H+ (R01134, EC 1.7.1.7). Catalysed by GMP reductase: 100635295.
* Guanine => GMP. GMP + Diphosphate <=> Guanine + 5-Phospho-alpha-D-ribose 1-diphosphate (R01229, EC 2.4.2.8). Catalysed by hypoxanthine phosphoribosyltransferase: 100637368.
* GDP => GMP. GDP + H2O <=> GMP + Orthophosphate (R00328, EC 3.6.1.5, 3.6.1.6). Catalysed by apyrase: 100640703, 105313493; soluble calcium-activated nucleotidase 1: 100640578.
* dGTP => dGMP. dGTP + H2O <=> dGMP + Diphosphate (R01855, EC 3.6.1.-). Catalysed by XTP/dITP diphosphohydrolase: 100632437, 100637692.
* dGMP <=> Deoxyguanosine. dGMP + H2O <=> Deoxyguanosine + Orthophosphate (R01968, EC 3.1.3.5, 3.1.3.89). Catalysed by 5'-nucleotidase: 100632230, 100637977, 100642075; 5'-deoxynucleotidase: 100631788.
* Deoxyguanosine <=> dGMP. ATP + Deoxyguanosine <=> ADP + dGMP (R01967, EC 2.7.1.113). Catalysed by deoxycitidine/deoxyadenosine/deoxyguanosine kinase: 100634027.
* dGMP <=> dGDP. ATP + dGMP <=> ADP + dGDP (R02090, EC 2.7.4.8). Catalysed by guanylate kinase: 100637674.
* N6-Succino-2-amino-2'-deoxyadenylate => dZMP. N6-Succino-2-amino-2'-deoxyadenylate <=> dZMP + Fumarate (R12851, EC 4.3.2.2). Catalysed by adenylosuccinate lyase: 100641035.
* dZMP => dZDP. dZMP + ATP <=> dZDP + ADP (R12852, EC 2.7.4.8). Catalysed by guanylate kinase: 100637674.
* dZDP => dZTP. dZDP + ATP <=> dZTP + ADP (R12853, EC 2.7.4.6). Catalysed by nucleoside-diphosphate kinase: 100635383, 100637474, 100639531.
* Deoxyguanosine <=> Guanine. Deoxyguanosine + Orthophosphate <=> Guanine + 2-Deoxy-D-ribose 1-phosphate (R01969, EC 2.4.2.1). Catalysed by purine-nucleoside phosphorylase: 100635928, 100636351, 100641067, 109580769.
* GTP => GDP. GTP + H2O <=> GDP + Orthophosphate (R00335, EC 3.6.1.5). Catalysed by apyrase: 100640703, 105313493.
* Guanosine 3'-diphosphate 5'-triphosphate <=> Guanosine 3',5'-bis(diphosphate). Guanosine 3'-diphosphate 5'-triphosphate + H2O <=> Guanosine 3',5'-bis(diphosphate) + Orthophosphate (R03409, EC 3.6.1.11). Catalysed by exopolyphosphatase: 100633709.
* Guanosine 3',5'-bis(diphosphate) <=> GDP. Guanosine 3',5'-bis(diphosphate) + H2O <=> GDP + Diphosphate (R00336, EC 3.1.7.2). Catalysed by guanosine-3',5'-bis(diphosphate) 3'-pyrophosphohydrolase: 100637024.
* GTP => 3',5'-Cyclic GMP. GTP <=> 3',5'-Cyclic GMP + Diphosphate (R00434, EC 4.6.1.1, 4.6.1.2). Catalysed by guanylate cyclase, other: 100633683; adenylate cyclase 2: 100636322, 100636336; adenylate cyclase 8: 100637659; adenylate cyclase 9: 100641421; adenylate cyclase 10: 100636693; guanylate cyclase soluble subunit beta: 100633664; atrial natriuretic peptide receptor 1: 100636320.
* 3',5'-Cyclic GMP => GMP. 3',5'-Cyclic GMP + H2O <=> GMP (R01234, EC 3.1.4.17, 3.1.4.35). Catalysed by calcium/calmodulin-dependent 3',5'-cyclic nucleotide phosphodiesterase: 100631409; retinal rod rhodopsin-sensitive cGMP 3',5'-cyclic phosphodiesterase subunit delta: 100634353; high affinity cGMP-specific 3',5'-cyclic phosphodiesterase 9: 100635061; cGMP-specific 3',5'-cyclic phosphodiesterase, invertebrate: 100640664; cGMP-dependent 3',5'-cyclic phosphodiesterase: 100638945; cGMP-inhibited 3',5'-cyclic phosphodiesterase A: 100631687.
* P1,P3-Bis(5'-adenosyl) triphosphate => ADP. P1,P3-Bis(5'-adenosyl) triphosphate + H2O <=> ADP + AMP (R00187, EC 3.6.1.29). Catalysed by bis(5'-adenosyl)-triphosphatase: 100635362.
* ITP => IDP. ITP + H2O <=> IDP + Orthophosphate (R00719, EC 3.6.1.5). Catalysed by apyrase: 100640703, 105313493.
* IDP <=> ITP. ATP + IDP <=> ADP + ITP (R00722, EC 2.7.4.6). Catalysed by nucleoside-diphosphate kinase: 100635383, 100637474, 100639531; adenylate/nucleoside-diphosphate kinase: 100634767.
* ITP => IMP. ITP + H2O <=> IMP + Diphosphate (R00720, EC 3.6.1.66). Catalysed by XTP/dITP diphosphohydrolase: 100632437, 100637692.
* IDP => IMP. IDP + H2O <=> IMP + Orthophosphate (R00961, EC 3.6.1.5, 3.6.1.6, 3.6.1.64). Catalysed by apyrase: 100640703, 105313493; soluble calcium-activated nucleotidase 1: 100640578; U8 snoRNA-decapping enzyme: 100632565.
* ADP-ribose => D-Ribose 5-phosphate. ADP-ribose + H2O <=> AMP + D-Ribose 5-phosphate (R01054, EC 3.6.1.13). Catalysed by ADP-ribose diphosphatase / 8-oxo-dGDP phosphatase / ADP-D-ribose pyrophosphorylase: 100632790; ADP-ribose diphosphatase: 100632238.
* alpha-D-Ribose 1-phosphate <=> D-Ribose 5-phosphate (R01057, EC 5.4.2.2, 5.4.2.7). Catalysed by phosphoglucomutase / phosphopentomutase: 100634538, 100639257.
* XTP => Xanthosine 5'-phosphate. XTP + H2O <=> Xanthosine 5'-phosphate + Diphosphate (R02720, EC 3.6.1.66). Catalysed by XTP/dITP diphosphohydrolase: 100632437, 100637692.
* dIDP <=> dITP. ATP + dIDP <=> ADP + dITP (R03530, EC 2.7.4.6). Catalysed by nucleoside-diphosphate kinase: 100635383, 100637474, 100639531; adenylate/nucleoside-diphosphate kinase: 100634767.
* dITP => 2'-Deoxyinosine 5'-phosphate. dITP + H2O <=> 2'-Deoxyinosine 5'-phosphate + Diphosphate (R03531, EC 3.6.1.66). Catalysed by XTP/dITP diphosphohydrolase: 100632437, 100637692.
* dIDP => 2'-Deoxyinosine 5'-phosphate. dIDP + H2O <=> 2'-Deoxyinosine 5'-phosphate + Orthophosphate (R10235, EC 3.6.1.64). Catalysed by U8 snoRNA-decapping enzyme: 100632565.
* Sulfate => Adenylyl sulfate. ATP + Sulfate <=> Diphosphate + Adenylyl sulfate (R00529, EC 2.7.7.4). Catalysed by 3'-phosphoadenosine 5'-phosphosulfate synthase: 100637112.
* Adenylyl sulfate => 3'-Phosphoadenylyl sulfate. ATP + Adenylyl sulfate <=> ADP + 3'-Phosphoadenylyl sulfate (R00509, EC 2.7.1.25). Catalysed by 3'-phosphoadenosine 5'-phosphosulfate synthase: 100637112.

## Modules complete in this genome
* Adenine ribonucleotide biosynthesis, IMP => ADP,ATP (M00049)
* Guanine ribonucleotide biosynthesis, IMP => GDP,GTP (M00050)
* Deoxyribonucleotide biosynthesis, ADP/GDP/CDP/UDP => dATP/dGTP/dCTP/dUTP (M00053)
* PRPP biosynthesis, ribose-5P => PRPP (M00005)
* Guanine ribonucleotide degradation, GMP => Urate (M00959)
* Adenine ribonucleotide degradation, AMP => Urate (M00958)
